MapMan bin: RNA processing > messenger ribonucleoparticle (mRNP) export > TREX/THO mRNP trafficking complex > THO subcomplex > component THOC2/Tho2
Species: Daucus carota
Database: MapMan bin assignment (PLAZA 5.0)
Identifier: 16.10.1.1.2
Parent bin: RNA processing > messenger ribonucleoparticle (mRNP) export > TREX/THO mRNP trafficking complex > THO subcomplex

Genes assigned to this bin (1):
- DCAR_026811
